Organism: Marchantia polymorpha
Source: MapMan bin assignment (MapMan store resource 538)

Genes assigned to this bin (4):
mapoly0059s0002, mapoly0059s0003, mapoly0119s0015, mapoly1037s0001

MapMan bin: Solute transport > channels > MIP family > small basic intrinsic protein (SIP)
Identifier: 24.3.1.4
Parent bin: Solute transport > channels > MIP family
